IMP biosynthesis via de novo pathway in Rhodosalinus halophilus

Class: Purine metabolism. Proteins placed by automatic annotation (unreviewed entries).

Sub-pathway: IMP from 5-formamido-1-(5-phospho-D-ribosyl)imidazole-4-carboxamide
Step 1 of 1: IMP cyclohydrolase (EC 3.5.4.10); phosphoribosylaminoimidazolecarboxamide formyltransferase (EC 2.1.2.3). Genes: purH (DRV85_08990, A0A365U9X3)
  IMP + H2O = 5-formamido-1-(5-phospho-D-ribosyl)imidazole-4-carboxamide [RHEA:18445]
  (6R)-10-formyltetrahydrofolate + 5-amino-1-(5-phospho-beta-D-ribosyl)imidazole-4-carboxamide = 5-formamido-1-(5-phospho-D-ribosyl)imidazole-4-carboxamide + (6S)-5,6,7,8-tetrahydrofolate [RHEA:22192]

Sub-pathway: N(1)-(5-phospho-D-ribosyl)glycinamide from 5-phospho-alpha-D-ribose 1-diphosphate
Step 1 of 2: amidophosphoribosyltransferase (EC 2.4.2.14). Genes: purF (DRV85_14670, A0A365U692)
  5-phospho-beta-D-ribosylamine + L-glutamate + diphosphate = 5-phospho-alpha-D-ribose 1-diphosphate + L-glutamine + H2O [RHEA:14905]
Step 2 of 2: phosphoribosylamine--glycine ligase (EC 6.3.4.13). Genes: purD (DRV85_02405, A0A365UCF0)
  5-phospho-beta-D-ribosylamine + glycine + ATP = N(1)-(5-phospho-beta-D-ribosyl)glycinamide + ADP + phosphate + H(+) [RHEA:17453]

Sub-pathway: N(2)-formyl-N(1)-(5-phospho-D-ribosyl)glycinamide from N(1)-(5-phospho-D-ribosyl)glycinamide (10-formyl THF route)
Step 1 of 1: phosphoribosylglycinamide formyltransferase 1 (EC 2.1.2.2). Genes: purN (DRV85_04845, A0A365UBZ8)
  N(1)-(5-phospho-beta-D-ribosyl)glycinamide + (6R)-10-formyltetrahydrofolate = N(2)-formyl-N(1)-(5-phospho-beta-D-ribosyl)glycinamide + (6S)-5,6,7,8-tetrahydrofolate + H(+) [RHEA:15053]

Sub-pathway: 5-amino-1-(5-phospho-D-ribosyl)imidazole from N(2)-formyl-N(1)-(5-phospho-D-ribosyl)glycinamide
Step 1 of 2: phosphoribosylformylglycinamidine synthase (EC 6.3.5.3). Genes: purL (DRV85_09795, A0A365U7Z0), purS (DRV85_04790, A0A365UBQ1)
  N(2)-formyl-N(1)-(5-phospho-beta-D-ribosyl)glycinamide + L-glutamine + ATP + H2O = 2-formamido-N(1)-(5-O-phospho-beta-D-ribosyl)acetamidine + L-glutamate + ADP + phosphate + H(+) [RHEA:17129]
Step 1 of 2: phosphoribosylformylglycinamidine synthase (EC 6.3.5.3); glutaminase (EC 3.5.1.2). Genes: purQ (DRV85_04780, A0A365UCH8)
  N(2)-formyl-N(1)-(5-phospho-beta-D-ribosyl)glycinamide + L-glutamine + ATP + H2O = 2-formamido-N(1)-(5-O-phospho-beta-D-ribosyl)acetamidine + L-glutamate + ADP + phosphate + H(+) [RHEA:17129]
  L-glutamine + H2O = L-glutamate + NH4(+) [RHEA:15889]
Step 2 of 2: phosphoribosylformylglycinamidine cyclo-ligase (EC 6.3.3.1). Genes: purM (DRV85_04850, A0A365UBV1)
  2-formamido-N(1)-(5-O-phospho-beta-D-ribosyl)acetamidine + ATP = 5-amino-1-(5-phospho-beta-D-ribosyl)imidazole + ADP + phosphate + H(+) [RHEA:23032]

Sub-pathway: 5-amino-1-(5-phospho-D-ribosyl)imidazole-4-carboxylate from 5-amino-1-(5-phospho-D-ribosyl)imidazole (N5-CAIR route)
Step 1 of 2: 5-(carboxyamino)imidazole ribonucleotide synthase (EC 6.3.4.18). Genes: purK (DRV85_03260, A0A365UCV7)
  5-amino-1-(5-phospho-beta-D-ribosyl)imidazole + hydrogencarbonate + ATP = 5-carboxyamino-1-(5-phospho-D-ribosyl)imidazole + ADP + phosphate + 2 H(+) [RHEA:19317]
Step 2 of 2: 5-(carboxyamino)imidazole ribonucleotide mutase (EC 5.4.99.18). Genes: purE (DRV85_03255, A0A365UEB3)
  5-carboxyamino-1-(5-phospho-D-ribosyl)imidazole + H(+) = 5-amino-1-(5-phospho-D-ribosyl)imidazole-4-carboxylate [RHEA:13193]

Sub-pathway: 5-amino-1-(5-phospho-D-ribosyl)imidazole-4-carboxamide from 5-amino-1-(5-phospho-D-ribosyl)imidazole-4-carboxylate
Step 1 of 2: phosphoribosylaminoimidazolesuccinocarboxamide synthase (EC 6.3.2.6). Genes: purC (DRV85_04795, A0A365UBY9)
  5-amino-1-(5-phospho-D-ribosyl)imidazole-4-carboxylate + L-aspartate + ATP = (2S)-2-[5-amino-1-(5-phospho-beta-D-ribosyl)imidazole-4-carboxamido]succinate + ADP + phosphate + 2 H(+) [RHEA:22628]
Step 2 of 2: adenylosuccinate lyase (EC 4.3.2.2). Genes: DRV85_02015 (A0A365UDY2)
  (2S)-2-[5-amino-1-(5-phospho-beta-D-ribosyl)imidazole-4-carboxamido]succinate = 5-amino-1-(5-phospho-beta-D-ribosyl)imidazole-4-carboxamide + fumarate [RHEA:23920]
  N(6)-(1,2-dicarboxyethyl)-AMP = fumarate + AMP [RHEA:16853]
